A KEGG organism pathway
Organism: Corynebacterium pyruviciproducens (Prokaryotes > Bacteria > Actinomycetota > Corynebacterium)
Derived from the reference map by orthology, which does not show that the pathway is active here.

[Reaction sequence 1]
Step 1: D-Glyceraldehyde 3-phosphate + Pyruvate <=> 1-Deoxy-D-xylulose 5-phosphate. Pyruvate + D-Glyceraldehyde 3-phosphate <=> 1-Deoxy-D-xylulose 5-phosphate + CO2 (R05636, EC 2.2.1.7). Catalysed by 1-deoxy-D-xylulose-5-phosphate synthase: dxs (CYJ47_05270).
Step 2: 1-Deoxy-D-xylulose 5-phosphate => 2-C-Methyl-D-erythritol 4-phosphate. 2-C-Methyl-D-erythritol 4-phosphate + NADP+ <=> 1-Deoxy-D-xylulose 5-phosphate + NADPH + H+ (R05688, EC 1.1.1.267). Catalysed by 1-deoxy-D-xylulose-5-phosphate reductoisomerase: dxr (CYJ47_04670).
Step 3: 2-C-Methyl-D-erythritol 4-phosphate => 4-(Cytidine 5'-diphospho)-2-C-methyl-D-erythritol. 2-C-Methyl-D-erythritol 4-phosphate + CTP <=> 4-(Cytidine 5'-diphospho)-2-C-methyl-D-erythritol + Diphosphate (R05633, EC 2.7.7.60). Catalysed by 2-C-methyl-D-erythritol 4-phosphate cytidylyltransferase: ispD (CYJ47_01320).
Step 4: 4-(Cytidine 5'-diphospho)-2-C-methyl-D-erythritol => 2-Phospho-4-(cytidine 5'-diphospho)-2-C-methyl-D-erythritol. 4-(Cytidine 5'-diphospho)-2-C-methyl-D-erythritol + ATP <=> 2-Phospho-4-(cytidine 5'-diphospho)-2-C-methyl-D-erythritol + ADP (R05634, EC 2.7.1.148). Catalysed by 4-diphosphocytidyl-2-C-methyl-D-erythritol kinase: CYJ47_08400.
Step 5: 2-Phospho-4-(cytidine 5'-diphospho)-2-C-methyl-D-erythritol => 2-C-Methyl-D-erythritol 2,4-cyclodiphosphate. 2-Phospho-4-(cytidine 5'-diphospho)-2-C-methyl-D-erythritol <=> 2-C-Methyl-D-erythritol 2,4-cyclodiphosphate + CMP (R05637, EC 4.6.1.12). Catalysed by 2-C-methyl-D-erythritol 2,4-cyclodiphosphate synthase: ispF (CYJ47_01325).
Step 6: 2-C-Methyl-D-erythritol 2,4-cyclodiphosphate => 1-Hydroxy-2-methyl-2-butenyl 4-diphosphate. 2-C-Methyl-D-erythritol 2,4-cyclodiphosphate + 2 Reduced ferredoxin <=> 1-Hydroxy-2-methyl-2-butenyl 4-diphosphate + H2O + 2 Oxidized ferredoxin (R08689, EC 1.17.7.1). Catalysed by (E)-4-hydroxy-3-methylbut-2-enyl-diphosphate synthase: ispG (CYJ47_04680). Alternatively: 1-Hydroxy-2-methyl-2-butenyl 4-diphosphate + H2O + Oxidized flavodoxin <=> 2-C-Methyl-D-erythritol 2,4-cyclodiphosphate + Reduced flavodoxin (R10859, EC 1.17.7.3). Catalysed by (E)-4-hydroxy-3-methylbut-2-enyl-diphosphate synthase: ispG.
Step 7: 1-Hydroxy-2-methyl-2-butenyl 4-diphosphate => Isopentenyl diphosphate. 1-Hydroxy-2-methyl-2-butenyl 4-diphosphate + 2 Reduced ferredoxin + 2 H+ <=> Isopentenyl diphosphate + 2 Oxidized ferredoxin + H2O (R05884, EC 1.17.7.4). Catalysed by 4-hydroxy-3-methylbut-2-en-1-yl diphosphate reductase: CYJ47_08135.
Step 8: Isopentenyl diphosphate <=> Dimethylallyl diphosphate (R01123, EC 5.3.3.2). Catalysed by isopentenyl-diphosphate Delta-isomerase: idi (CYJ47_03435).

[Reaction sequence 2]
Step 1: Dimethylallyl diphosphate + Isopentenyl diphosphate => Geranyl diphosphate. Dimethylallyl diphosphate + Isopentenyl diphosphate <=> Diphosphate + Geranyl diphosphate (R01658, EC 2.5.1.1). Catalysed by geranylgeranyl diphosphate synthase, type I: CYJ47_03430, CYJ47_04110.
Step 2: Geranyl diphosphate + Isopentenyl diphosphate => trans,trans-Farnesyl diphosphate. Geranyl diphosphate + Isopentenyl diphosphate <=> Diphosphate + trans,trans-Farnesyl diphosphate (R02003, EC 2.5.1.10). Catalysed by geranylgeranyl diphosphate synthase, type I: CYJ47_03430, CYJ47_04110.
Step 3: trans,trans-Farnesyl diphosphate + Isopentenyl diphosphate => Geranylgeranyl diphosphate. trans,trans-Farnesyl diphosphate + Isopentenyl diphosphate <=> Diphosphate + Geranylgeranyl diphosphate (R02061, EC 2.5.1.29). Catalysed by geranylgeranyl diphosphate synthase, type I: CYJ47_03430, CYJ47_04110.

[Further reactions]
  Geranyl diphosphate + Isopentenyl diphosphate => 2-cis,6-trans-Farnesyl diphosphate. Geranyl diphosphate + Isopentenyl diphosphate <=> 2-cis,6-trans-Farnesyl diphosphate + Diphosphate (R08528, EC 2.5.1.68). Catalysed by short-chain Z-isoprenyl diphosphate synthase: CYJ47_08235.
  1-Hydroxy-2-methyl-2-butenyl 4-diphosphate => Dimethylallyl diphosphate. Dimethylallyl diphosphate + 2 Oxidized ferredoxin + H2O <=> 1-Hydroxy-2-methyl-2-butenyl 4-diphosphate + 2 Reduced ferredoxin + 2 H+ (R08210, EC 1.17.7.4). Catalysed by 4-hydroxy-3-methylbut-2-en-1-yl diphosphate reductase: CYJ47_08135.
  trans,trans-Farnesyl diphosphate => di-trans,poly-cis-Undecaprenyl diphosphate. trans,trans-Farnesyl diphosphate + 8 Isopentenyl diphosphate <=> di-trans,poly-cis-Undecaprenyl diphosphate + 8 Diphosphate (R06447, EC 2.5.1.31). Catalysed by undecaprenyl diphosphate synthase: CYJ47_03535.

Name of this pathway: Terpenoid backbone biosynthesis - Corynebacterium pyruviciproducens
KEGG pathway cpyr00900
Class: Metabolism > Metabolism of terpenoids and polyketides

[Modules complete in this genome]
  C10-C20 isoprenoid biosynthesis, bacteria (M00364)
  C10-C20 isoprenoid biosynthesis, archaea (M00365)
  C5 isoprenoid biosynthesis, non-mevalonate pathway (M00096)
